One subsystem of 2730922.3 (emmamglass/ProbioticsAndWomensHealth), a genome-scale metabolic model of Acinetobacter geminorum: 6 reactions and 7 genes.
The model file names no subsystems; reactions are grouped by the subsystem or pathway that their identifiers have in BiGG, VMH, KEGG or MetaCyc, so a group may be only a fragment of its pathway.
The model names genes by KEGG entries, such as micg:GJV80_01630. These are probably homologs, not this organism's own genes.

1. Hexokinase, EC 2.7.1.1, 2.7.1.4
   FRUCTOSE + ATP ⇌ ADP + H+ + 6-O-phosphonato-beta-D-fructofuranose  (cytosol)
   Genes: micg:GJV80_01630 or bme:BMEI1779

2. Sucrose-Phosphatase, EC 3.1.3.24
   6-Phosphosucrose + H2O → Sucrose + Phosphate  (cytosol)
   Genes: nhl:Nhal_2558

3. UDP glucuronic epimerase, EC 5.1.3.6
   UDPglucuronate ⇌ UDPgalacturonate  (cytosol)
   Genes: deo:CAY53_10930

4. beta-D-Glucose 1-phosphate 1,6-phosphomutase, EC 5.4.2.6
   beta-D-Glucose 1-phosphate ⇌ beta-D-Glucose 6-phosphate  (cytosol)
   Genes: cbe:Cbei_1772

5. Udpglucose:D-Glucose-6-Phosphate 1-Alpha-D-Glucosyltransferase, Nucleus, EC 2.4.1.15
   UDP-glucose + 6-O-phosphonato-alpha-D-glucopyranose ⇌ UDP + Trehalose 6-phosphate  (cytosol)
   Genes: acw:A0J50_13490

6. R06228, EC 3.1.3.12
   Trehalose 6-phosphate + H2O ⇌ TRHL + Phosphate  (cytosol)
   Genes: acw:A0J50_13485

Genes: acw:A0J50_13485, micg:GJV80_01630, bme:BMEI1779, nhl:Nhal_2558, deo:CAY53_10930, cbe:Cbei_1772, acw:A0J50_13490

Subsystem: Starch and sucrose metabolism